# Other glycan degradation - Micromonospora profundi
KEGG pathway mprn00511
Organism: Micromonospora profundi (Prokaryotes > Bacteria > Actinomycetota > Micromonospora)
Genes are placed on KEGG's reference pathway by orthology. The organism may not use every step.
Only part of this genome's gene assignments is listed here.
Class: Metabolism > Glycan biosynthesis and metabolism

Genes:
* Q3V37_00610: glycoside hydrolase family 2 protein [K01192; EC 3.2.1.25]
* Q3V37_13830: beta-N-acetylhexosaminidase [K12373; EC 3.2.1.52]
* Q3V37_19580: glycoside hydrolase N-terminal domain-containing protein [K15923; EC 3.2.1.51]
